AGORA2 Acinetobacter guillouiae KCTC 23200: Inositol phosphate metabolism
Organism: Acinetobacter guillouiae KCTC 23200
3 reactions and 1 gene.

- H2O + 1D-myo-inositol 1-phosphate(2-) => myo-inositol + phosphate in the cytosol. Myo-Inositol 1-Phosphatase (EC 3.1.3.25), encoded by TR14_RS10730.
- H2O + 1D-myo-inositol 3-phosphate(2-) => myo-inositol + phosphate in the cytosol. Myo-Inositol 3-Phosphatase (EC 3.1.3.25), encoded by TR14_RS10730.
- H2O + 1D-myo-inositol 4-phosphate(2-) => myo-inositol + phosphate in the cytosol. Myo-Inositol 4-Phosphatase (EC 3.1.3.25), encoded by TR14_RS10730.